Organism: Galdieria sulphuraria

Inferred computationally, by protein orthology, from the curated rice pathway; names of forms and residue numbers follow that pathway's proteins.

Steps (the source gives no order):

Reaction 1: (22alpha)-hydroxy-campest-4-en-3-one+NADPH->(22alpha)-hydroxy-5alpha-campestan-3-one+NADP+
Equation: (22alpha)-hydroxy-campest-4-en-3-one + NADPH + H+ -> (22alpha)-hydroxy-5alpha-campestan-3-one + NADP+
Location: cytosol
Enzyme or catalyst: Gasu_36870, 3-oxo-5-alpha-steroid 4-dehydrogenase activity (EC 1.3.99.5)
Where:
  (22alpha)-hydroxy-campest-4-en-3-one = (22S)-22-hydroxycampest-4-en-3-one
  (22alpha)-hydroxy-5alpha-campestan-3-one = (5alpha,22S,24R)-22-hydroxyergostan-3-one

Reaction 2: campest-4-en-3-one+NADPH->(5alpha)-campestan-3-one+NADP+
Equation: campest-4-en-3-one + NADPH + H+ -> (5alpha)-campestan-3-one + NADP+
Location: cytosol
Enzyme or catalyst: Gasu_36870, oxidoreductase activity, acting on the CH-CH group of donors, NAD or NADP as acceptor (EC 1.3.1)

Genes (1): Gasu_36870

These steps make up the pathway: Brassinosteroid biosynthesis II
Plant Reactome R-GSU-1119456; GO: brassinosteroid biosynthetic process (GO:0016132)

Part of: Hormone signaling, transport, and metabolism